Organism: Cucumis sativus L.
Source: MapMan bin assignment (PLAZA 5.0)

Genes assigned to this bin (3):
- CsaV3_3G001990
- CsaV3_3G032440
- CsaV3_4G030390

MapMan bin: Solute transport > porins > outer membrane porin (OEP40)
Identifier: 24.4.6
Parent bin: Solute transport > porins
